L-aspartate degradation II

Organism: Triticum urartu
Source: WheataCyc enzyme list, placed on PMN pathways by enzyme name (computationally predicted pathway/genome database)

Reactions in order:
1. L-aspartate + 2-oxoglutarate <=> oxaloacetate + L-glutamate (EC 2.6.1.1; ASPAMINOTRANS-RXN)
   enzyme: aspartate transaminase, encoded by TuG1812G0700003852.01, TuG1812G0600003868.01, TuG1812G0300003450.01, TuG1812G0100003098.01
2. oxaloacetate + NADH + H+ <=> (S)-malate + NAD+ (EC 1.1.1.37; MALATE-DEH-RXN)
   enzyme: malate dehydrogenase, encoded by TuG1812G0100003910.01, TuG1812G0100004507.01, TuG1812G0700004155.01, TuG1812G0300001219.01, TuG1812S0001828200.01, TuG1812S0002471800.01, TuG1812S0003507600.01, TuG1812G0500000192.01, TuG1812G0300002812.01, TuG1812G0300003318.01, TuG1812G0100001531.01, TuG1812G0700000729.01

Genes (16): TuG1812G0700003852.01, TuG1812G0600003868.01, TuG1812G0300003450.01, TuG1812G0100003098.01, TuG1812G0100003910.01, TuG1812G0100004507.01, TuG1812G0700004155.01, TuG1812G0300001219.01, TuG1812S0001828200.01, TuG1812S0002471800.01, TuG1812S0003507600.01, TuG1812G0500000192.01, TuG1812G0300002812.01, TuG1812G0300003318.01, TuG1812G0100001531.01, TuG1812G0700000729.01

Identifier: MALATE-ASPARTATE-SHUTTLE-PWY
Pathway class: Generation of Precursor Metabolites and Energy
Evidence in the reference record: computational

Summary (from the reference record of this pathway):
In this eukaryotic route of aspartate degradation, aspartate is converted to malate as part of the reversible malate-aspartate shuttle. This pathway spans the mitochondrial and cytoplasmic spaces, transferring reducing equivalents across the mitochondrial membrane. It is one of several shuttle mechanisms used to transfer electrons from cytosolic NADH produced by glycolysis into the mitochondrion, because NADH itself cannot cross the inner mitochondrial membrane. Inside the mitochondrion, NADH can be oxidized by the electron transport chain to produce ATP.

In the cytosolic reactions of this shuttle shown here, oxaloacetate produced by transamination of aspartate is reduced to malate by electrons from NADH. Malate is transported into the mitochondrial matrix via the malate-α-ketoglutarate carrier. There, malate is oxidized by NAD+ back to oxaloacetate, forming NADH. Mitochondrial oxaloacetate (which also does not readily cross the inner mitochondrial membrane) is transaminated to aspartate, which can be transported back to the cytosol via the glutamate-aspartate carrier. In the cytosol, oxaloacetate is regenerated by transamination of aspartate. Because this shuttle is reversible, electrons from NADH are brought into the mitochondrion when the NADH/NAD+ ratio is higher in the cytosol than in the mitochondrial matrix. The malate-aspartate shuttle yields approximately 3 molecules of ATP per molecule of cytosolic NADH [Voet04].

In mammals, this shuttle is found in liver, heart and kidney. The malate-aspartate shuttle may be present in fungi [PMID 14622413]. In plants, however, a malate/oxaloacetate shuttle has been described [PMID 14671011].

In another route of aspartate degradation in eukaryotes and prokaryotes, aspartate is converted to the corresponding keto acid, oxaloacetate (a TCA cycle I (prokaryotic) intermediate), by the transamination reaction shown here (see pathway L-aspartate degradation I). This reversible reaction also biosynthesizes aspartate (see pathway L-aspartate biosynthesis). In addition, aspartate is a precursor for many other compounds including lysine, threonine, methionine and NAD+ (see aspartate superpathway and pathway L-aspartate biosynthesis). In mammals and most land vertebrates, aspartate can also be degraded by entering the urea cycle at the point of citrulline, and is ultimately converted to fumarate (see pathway urea cycle). In prokaryotes, aspartate can be degraded to fumarate by aspartate ammonia-lyase (see pathway L-glutamate degradation II).
